Pathway: Folate biosynthesis - Eubacterium sulci
KEGG pathway euu00790
Organism: Eubacterium sulci (Prokaryotes > Bacteria > Clostridia > unclassified Anaerovoracaceae)
The steps and any description are KEGG's general ones. This genome's genes are matched to them by orthology.
Class: Metabolism > Metabolism of cofactors and vitamins

## Reactions
  GTP => Formamidopyrimidine nucleoside triphosphate. GTP + H2O <=> Formamidopyrimidine nucleoside triphosphate (R00428, EC 3.5.4.16). Catalysed by GTP cyclohydrolase I: ADJ67_04210.
  Formamidopyrimidine nucleoside triphosphate => 2,5-Diaminopyrimidine nucleoside triphosphate. Formamidopyrimidine nucleoside triphosphate + H2O <=> 2,5-Diaminopyrimidine nucleoside triphosphate + Formate (R05046, EC 3.5.4.16). Catalysed by GTP cyclohydrolase I: ADJ67_04210.
  2,5-Diaminopyrimidine nucleoside triphosphate <=> 2,5-Diamino-6-(5'-triphosphoryl-3',4'-trihydroxy-2'-oxopentyl)-amino-4-oxopyrimidine (R05048, EC 3.5.4.16). Catalysed by GTP cyclohydrolase I: ADJ67_04210.
  2,5-Diamino-6-(5'-triphosphoryl-3',4'-trihydroxy-2'-oxopentyl)-amino-4-oxopyrimidine => 7,8-Dihydroneopterin 3'-triphosphate. 7,8-Dihydroneopterin 3'-triphosphate + H2O <=> 2,5-Diamino-6-(5'-triphosphoryl-3',4'-trihydroxy-2'-oxopentyl)-amino-4-oxopyrimidine (R04639, EC 3.5.4.16). Catalysed by GTP cyclohydrolase I: ADJ67_04210.
  Dihydrofolate <=> Tetrahydrofolate. Tetrahydrofolate + NAD+ <=> Dihydrofolate + NADH + H+ (R00936, EC 1.5.1.3). Catalysed by dihydrofolate reductase: ADJ67_07595.
  Dihydrofolate <=> Tetrahydrofolate. Tetrahydrofolate + NADP+ <=> Dihydrofolate + NADPH + H+ (R00939, EC 1.5.1.3). Catalysed by dihydrofolate reductase: ADJ67_07595.
  GTP => 2,5-Diamino-6-(5-phospho-D-ribosylamino)pyrimidin-4(3H)-one. GTP + 4 H2O <=> Formate + 2,5-Diamino-6-(5-phospho-D-ribosylamino)pyrimidin-4(3H)-one + 2 Orthophosphate (R00425, EC 3.5.4.25). Catalysed by 3,4-dihydroxy 2-butanone 4-phosphate synthase / GTP cyclohydrolase II: ADJ67_05850.
  Dihydrofolate <=> Folate. Dihydrofolate + NAD+ <=> Folate + NADH + H+ (R02235, EC 1.5.1.3). Catalysed by dihydrofolate reductase: ADJ67_07595.
  Folate => Tetrahydrofolate. Tetrahydrofolate + 2 NAD+ <=> Folate + 2 NADH + 2 H+ (R00937, EC 1.5.1.3). Catalysed by dihydrofolate reductase: ADJ67_07595.
  Folate => Tetrahydrofolate. Tetrahydrofolate + 2 NADP+ <=> Folate + 2 NADPH + 2 H+ (R00940, EC 1.5.1.3). Catalysed by dihydrofolate reductase: ADJ67_07595.
  Dihydrofolate <=> Folate. Dihydrofolate + NADP+ <=> Folate + NADPH + H+ (R02236, EC 1.5.1.3). Catalysed by dihydrofolate reductase: ADJ67_07595.
  7,8-Dihydrobiopterin => Tetrahydrobiopterin. Tetrahydrobiopterin + NADP+ <=> 7,8-Dihydrobiopterin + NADPH + H+ (R11765, EC 1.5.1.3). Catalysed by dihydrofolate reductase: ADJ67_07595.
